# Glutathione metabolism - Neobacillus nitrireducens OS1-33
KEGG pathway nnr00480
Organism: Neobacillus nitrireducens OS1-33 (Prokaryotes > Bacteria > Bacilli > Caryophanales)
Genes are placed on KEGG's reference pathway by orthology. The organism may not use every step.
Only part of this genome's gene assignments is listed here.
Class: Metabolism > Metabolism of other amino acids

Reactions
NADP+ => NADPH. 6-Phospho-D-gluconate + NADP+ <=> D-Ribulose 5-phosphate + CO2 + NADPH + H+ (R01528, EC 1.1.1.44). Catalysed by 6-phosphogluconate dehydrogenase: gndA (RCG22_10355), gnd (RCG22_12060).
